Disease: X-linked atrophic macular degeneration
Species: Mus musculus
Database: Rat Genome Database disease ontology annotations
Description: A macular degeneration characterized by macular atrophy causing progressive loss of visual acuity with minimal peripheral visual impairment that has material basis in hemizygous mutation in RPGR on chromosome Xp11.4.
Identifier: DOID:0112157
Parent terms: is a X-linked recessive disease; is a X-Linked Macular Dystrophy
Evidence codes: ISO sequence orthology

Genes annotated directly (1):
- Rpgr (retinitis pigmentosa GTPase regulator): ISO from OMIM; ISO from ClinVar PMID:10932196
